Urate degradation in Streptomyces mobaraensis

Class: Purine metabolism. Proteins placed by automatic annotation (unreviewed entries).

Sub-pathway: (S)-allantoin from urate
Step 1 of 3: factor independent urate hydroxylase (EC 1.7.3.3). Genes: pucL (FRZ00_17235, A0A5N5W879)
  urate + O2 + H2O = 5-hydroxyisourate + H2O2 [RHEA:21368]
